MapMan bin: External stimuli response > pathogen > pattern-triggered immunity (PTI) network > nematode elicitor response
Species: Lotus japonicus
Database: MapMan bin assignment (MapMan store resource 543)
Identifier: 26.9.1.3
Parent bin: External stimuli response > pathogen > pattern-triggered immunity (PTI) network
Child terms with annotated genes: External stimuli response > pathogen > pattern-triggered immunity (PTI) network > nematode elicitor response > receptor protein kinase (NILR) (2)

External stimuli response > pathogen > pattern-triggered immunity (PTI) network > nematode elicitor response > receptor protein kinase (NILR) (2):
- lotjagi1g1v0193400
- lotjagi4g1v0252300
